Organism: Nonomuraea zeae. Proteins placed by automatic annotation (unreviewed entries).

Member: aconitate hydratase (EC 4.2.1.3). Genes: acnA (ETD85_26230, A0A5S4GXX6)
  citrate = D-threo-isocitrate [RHEA:10336]
Member: 3-isopropylmalate dehydratase (EC 4.2.1.33). Genes: leuC (ETD85_34260, A0A5S4G779)
  (2R,3S)-3-isopropylmalate = (2S)-2-isopropylmalate [RHEA:32287]

Pathway: propanoate degradation (organic acid metabolism) in Nonomuraea zeae.
